Worm-GEM: Glycolysis / Gluconeogenesis
Organism: Caenorhabditis elegans
36 reactions and 38 genes.

1. ethanol:NAD+ oxidoreductase (MAR03905), EC 1.1.1.1, 1.1.1.71
   ethanol + NAD+ → acetaldehyde + H+ + NADH  (cytosol)
   Genes: adh-5
   Evidence: PMID 10868354, 12491384, 12818203, 14674758, 15289102, 15299346, 15327949, 15682493, 15713978

2. Acetaldehyde:NADP+ oxidoreductase (MAR04283), EC 1.2.1.5
   acetaldehyde + H2O + NADP+ → acetate + 2 H+ + NADPH  (cytosol)
   Genes: alh-4 or alh-5
   Evidence: PMID 16411662, 2060039, 7779080, 8155713, 8605195, 9228057

3. Acetate:CoA ligase (AMP-forming) (MAR04097), EC 6.2.1.1
   acetate + ATP + CoA → acetyl-CoA + AMP + PPi  (cytosol)
   Genes: acs-19
   Evidence: PMID 10843999, 11150295, 2884217, 4737256, 5995

4. ATP:acetate adenylyltransferase (MAR04133), EC 6.2.1.1
   acetate + ATP + H+ → acetyl adenylate + PPi  (cytosol)
   Genes: acs-19
   Evidence: PMID 10843999, 14086739, 238571, 2901103

5. acetyl adenylate:CoA acetyltransferase (MAR04108), EC 6.2.1.1
   acetyl adenylate + CoA → acetyl-CoA + AMP + H+  (cytosol)
   Genes: acs-19
   Evidence: PMID 10843999, 14086739, 238571, 2901103

6. Ethanol:NADP+ oxidoreductase (MAR03907), EC 1.1.1.2
   ethanol + NADP+ → acetaldehyde + H+ + NADPH  (cytosol)
   Genes: Y39G8B.1

7. (S)-Lactate:NAD+ oxidoreductase (MAR04281), EC 1.1.1.27
   H+ + NADH + pyruvate ⇌ L-lactate + NAD+  (peroxisome)
   Genes: ldh-1
   Evidence: PMID 12042361, 17045662, 7449128, 9927705, 25247702

8. sedoheptulose 1,7-bisphosphate D-glyceraldehyde-3-phosphate-lyase (MAR04355), EC 4.1.2.13
   DHAP + erythrose-4-phosphate → sedoheptulose-1,7-bisphosphate  (cytosol)
   Genes: aldo-1
   Evidence: PMID 10214945, 2198022, 4052378, 4084320, 6952783

9. 2-Oxopropanal:NADP+ oxidoreductase (MAR04360), EC 1.2.1.49
   H2O + methylglyoxal + NADP+ → 2 H+ + NADPH + pyruvate  (cytosol)
   Evidence: PMID 20958, 4383524, 4391087, 6014, 7107625, 7107626, 7144586, 7763257, 7993370

10. (S)-Lactate:NAD+ oxidoreductase (MAR04388), EC 1.1.1.27
   H+ + NADH + pyruvate ⇌ L-lactate + NAD+  (cytosol)
   Genes: ldh-1
   Evidence: PMID 12042361, 17045662, 7449128, 9927705

11. 2-phospho-D-glycerate hydro-lyase (phosphoenolpyruvate-forming) (MAR04363), EC 4.2.1.11
   2-phospho-D-glycerate ⇌ H2O + PEP  (cytosol)
   Genes: enol-1
   Evidence: PMID 3536714, 7357031

12. ATP:pyruvate 2-O-phosphotransferase (MAR04358), EC 2.7.1.40
   ADP + H+ + PEP → ATP + pyruvate  (cytosol)
   Genes: pyk-1
   Evidence: PMID 1009117, 7154942

13. ATP:3-phospho-D-glycerate 1-phosphotransferase (MAR04368), EC 2.7.2.3
   1,3-bisphospho-D-glycerate + ADP ⇌ 3-phospho-D-glycerate + ATP  (cytosol)
   Genes: scl-1 or pgk-1
   Evidence: PMID 367367, 4203909

14. D-glyceraldehyde-3-phosphate:NAD+ oxidoreductase (phosphorylating) (MAR04373), EC 1.2.1.12
   1,3-bisphospho-D-glycerate + H+ + NADH ⇌ D-glyceraldehyde 3-phosphate + NAD+ + Pi  (cytosol)
   Genes: gpd-1 or gpd-2 or gpd-3 or gpd-4
   Evidence: PMID 12027953, 14993695, 3370218, 7144574

15. fructose-bisphosphate aldolase (DHAP) (MAR04375), EC 4.1.2.13
   DHAP + D-glyceraldehyde 3-phosphate ⇌ fructose-1,6-bisphosphate  (cytosol)
   Genes: aldo-1
   Evidence: PMID 10641038, 10797566, 12417303, 12676688, 1392515, 2752067

16. D-Fructose-1,6-bisphosphate 1-phosphohydrolase (MAR04377), EC 3.1.3.11
   fructose-1,6-bisphosphate + H2O → fructose-6-phosphate + Pi  (cytosol)
   Genes: fbp-1
   Evidence: PMID 15295071, 214743, 3032541

17. UTP:D-fructose-6-phosphate 1-phosphotransferase (MAR04301), EC 2.7.1.11
   fructose-6-phosphate + UTP → fructose-1,6-bisphosphate + H+ + UDP  (cytosol)
   Genes: pfk-1.1
   Evidence: PMID 11945275, 4276999

18. ATP:D-fructose-6-phosphate 1-phosphotransferase (MAR04379), EC 2.7.1.11
   ATP + fructose-6-phosphate → ADP + fructose-1,6-bisphosphate + H+  (cytosol)
   Genes: pfk-1.1
   Evidence: PMID 12049998, 5667967

19. D-glucose-6-phosphate aldose-ketose-isomerase (MAR04381), EC 5.3.1.9
   fructose-6-phosphate ⇌ glucose-6-phosphate  (cytosol)
   Genes: gpi-1
   Evidence: PMID 2272676, 2843500

20. alpha-D-glucose 1,6-phosphomutase (MAR04396), EC 5.4.2.2, 5.4.2.5, 5.4.2.6
   glucose-1-phosphate ⇌ glucose-6-phosphate  (cytosol)
   Genes: pgm-1 or pgm-2
   Evidence: PMID 600270

21. D-glyceraldehyde-3-phosphate aldose-ketose-isomerase (MAR04391), EC 5.3.1.1
   DHAP ⇌ D-glyceraldehyde 3-phosphate  (cytosol)
   Genes: tpi-1
   Evidence: PMID 1168838, 15262334, 15522269, 1959537, 2339591

22. Acetaldehyde:NAD+ oxidoreductase (MAR08357), EC 1.2.1.3
   acetaldehyde + H2O + NAD+ → acetate + 2 H+ + NADH  (mitochondria)
   Genes: alh-4 or alh-5 or alh-1 or alh-2 or alh-11 or alh-9

23. catalase (ethanol) (MAR08360), EC 1.11.1.6
   ethanol + H2O2 → acetaldehyde + 2 H2O  (peroxisome)
   Genes: ctl-1 or ctl-2 or ctl-3

24. cytochrome P450 (ethanol) (MAR08757), EC 1.14.14.1
   ethanol + H+ + NADPH + O2 → acetaldehyde + 2 H2O + NADP+  (cytosol)
   Genes: cyp-33A1 or cyp-33C4

25. MAR20035, EC 5.1.3.3
   alpha-D-glucose → beta-D-glucose  (nucleus)
   Genes: C01B4.6 or Y19D10A.16

26. MAR20036, EC 5.1.3.3
   alpha-D-glucose → beta-D-glucose  (cytosol)
   Genes: C01B4.6 or Y19D10A.16

27. D-glucose 1-epimerase (MAR07745), EC 5.1.3.3
   beta-D-glucose ⇌ glucose  (cytosol)
   Genes: C01B4.6 or Y19D10A.16

28. ATP:D-glucose 6-phosphotransferase (MAR04394), EC 2.7.1.1, 2.7.1.2, 2.7.1.147
   ATP + glucose → ADP + glucose-6-phosphate + H+  (cytosol)
   Genes: hxk-1
   Evidence: PMID 16906315, 7061426, 7150652, 8717435

29. ADP:D-glucose 6-phosphotransferase (MAR07747), EC 2.7.1.147
   ADP + glucose → AMP + glucose-6-phosphate + H+  (cytosol)
   Genes: C50D2.7

30. MAR20037, EC 1.2.1.3, 1.2.1.5
   H2O + NADP+ + octanal → 2 H+ + NADPH + octanoic acid  (cytosol)
   Genes: alh-4 or alh-5

31. MAR20040, EC 1.2.1.3, 1.2.1.5
   H2O + NADP+ + hexanal → 2 H+ + hexanoic acid + NADPH  (cytosol)
   Genes: alh-4 or alh-5

32. MAR20041, EC 1.2.1.-
   4-hydroxy-2-nonenal + H2O + NADP+ → 2 H+ + NADPH + (E)-4-hydroxynon-2-enoate  (cytosol)
   Genes: alh-4 or alh-5

33. MAR20042, EC 1.2.1.5
   H2O + NADP+ + (2E)-octenal → 2 H+ + NADPH + (2E)-octenoate  (cytosol)
   Genes: alh-4 or alh-5

34. MAR20043, EC 1.2.1.-
   H2O + NAD+ + (2E)-octenal → 2 H+ + NADH + (2E)-octenoate  (cytosol)
   Genes: alh-4 or alh-5

35. MAR20069
   2-(alpha-hydroxyethyl)thiamine-diphosphate + lipoamide → S-acetyldihydrolipoamide + thiamin-PP  (mitochondria)
   Genes: pdha-1 and pdhb-1 and dlat-1

36. acetyl-CoA:enzyme N6-(dihydrolipoyl)lysine S-acetyltransferase (MAR06412), EC 2.3.1.12
   CoA + S-acetyldihydrolipoamide → acetyl-CoA + dihydrolipoamide  (mitochondria)
   Genes: dlat-2 and dlat-1
   Evidence: PMID 12108679, 14741190

Genes: adh-5, Y39G8B.1, acs-19, ldh-1, alh-4, alh-5, pfk-1.1, aldo-1, pyk-1, enol-1, scl-1, pgk-1, gpd-1, gpd-2, gpd-3, gpd-4, fbp-1, gpi-1, tpi-1, hxk-1, pgm-1, pgm-2, dlat-2, dlat-1, C01B4.6, Y19D10A.16, C50D2.7, alh-1, alh-2, alh-11, alh-9, ctl-1, ctl-2, ctl-3, cyp-33A1, cyp-33C4, pdha-1, pdhb-1